(R)-mevalonate degradation in Leuconostoc citreum KM20

Class: Metabolic intermediate metabolism. Proteins placed by automatic annotation (unreviewed entries).

Sub-pathway: (S)-3-hydroxy-3-methylglutaryl-CoA from (R)-mevalonate
Step 1 of 1: hydroxymethylglutaryl-CoA reductase (EC 1.1.1.88). Genes: mvaA (LCK_00238, B1MX19)
  (R)-mevalonate + 2 NAD(+) + CoA = (3S)-3-hydroxy-3-methylglutaryl-CoA + 2 NADH + 2 H(+) [RHEA:14833]
